Pyridoxal 5'-phosphate biosynthesis in Aspergillus fumigatiaffinis

Class: Cofactor biosynthesis. Proteins placed by automatic annotation (unreviewed entries).

Member: pyridoxal 5'-phosphate synthase (glutamine hydrolyzing) (EC 4.3.3.6). Genes: CNMCM6805_007395 (A0A8H4LZQ1)
  aldehydo-D-ribose 5-phosphate + D-glyceraldehyde 3-phosphate + L-glutamine = pyridoxal 5'-phosphate + L-glutamate + phosphate + 3 H2O + H(+) [RHEA:31507]
